Cellular respiration > tricarboxylic acid cycle > succinate dehydrogenase complex > assembly > assembly factor (SDHAF4)
Utricularia gibba, MapMan bin assignment (PLAZA 5.0)

Identifier: 2.3.6.2.2
Parent bin: Cellular respiration > tricarboxylic acid cycle > succinate dehydrogenase complex > assembly

Genes assigned to this bin (1):
- unitig_8.g3560
